Glycosphingolipid biosynthesis - globo and isoglobo series - Lagopus muta (rock ptarmigan)
KEGG pathway lmut00603
Organism: Lagopus muta (rock ptarmigan) (Eukaryotes > Animals > Birds > Galliformes)
The steps and any description are KEGG's general ones. This genome's genes are matched to them by orthology.
Class: Metabolism > Glycan biosynthesis and metabolism

[Glycosphingolipid biosynthesis, globo-series, LacCer => Gb4Cer (module M00068, complete in this genome)]
Step 1: Lactosylceramide => Globotriaosylceramide. UDP-D-galactose + Lactosylceramide <=> UDP + Globotriaosylceramide (R05960, EC 2.4.1.228). Catalysed by lactosylceramide 4-alpha-galactosyltransferase: A4GALT (125688039).
Step 2: Globotriaosylceramide => Globoside. UDP-N-acetyl-D-galactosamine + Globotriaosylceramide <=> UDP + Globoside (R05962, EC 2.4.1.79). Catalysed by galactosylgalactosylglucosylceramide beta-D-acetylgalactosaminyltransferase: B3GALNT1 (125697817).

[Further reactions]
iGb3-Cer => iGb4-Cer. UDP-N-acetyl-D-galactosamine + iGb3-Cer <=> UDP + iGb4-Cer (R11321, EC 2.4.1.79). Catalysed by galactosylgalactosylglucosylceramide beta-D-acetylgalactosaminyltransferase: B3GALNT1.
Globotriaosylceramide => Lactosylceramide. H2O + Globotriaosylceramide <=> D-Galactose + Lactosylceramide (R05961, EC 3.2.1.22). Catalysed by alpha-galactosidase: GLA (125699817).
Globoside => Globotriaosylceramide. H2O + Globoside <=> N-Acetyl-D-galactosamine + Globotriaosylceramide (R05963, EC 3.2.1.52). Catalysed by hexosaminidase: HEXB (125686525), HEXA (125698169).
Globoside => Galactosylgloboside. UDP-D-galactose + Globoside <=> UDP + Galactosylgloboside (R05964, EC 2.4.1.-). Catalysed by beta-1,3-galactosyltransferase 5: B3GALT5 (125697437).
(Gal)4 (GalNAc)1 (Glc)1 (GlcNAc)1 (Cer)1 => (Gal)4 (GalNAc)1 (Glc)1 (GlcNAc)1 (LFuc)1 (Cer)1. GDP-L-fucose + G00103 <=> GDP + G00104 (R05904, EC 2.4.1.152). Catalysed by 4-galactosyl-N-acetylglucosaminide 3-alpha-L-fucosyltransferase: FUT9 (125688754).
Galactosylgloboside => Monosialylgalactosylgloboside. CMP-N-acetylneuraminate + Galactosylgloboside <=> CMP + Monosialylgalactosylgloboside (R05967, EC 2.4.3.2). Catalysed by beta-galactoside alpha-2,3-sialyltransferase (sialyltransferase 4A): ST3GAL1 (125690924); beta-galactoside alpha-2,3-sialyltransferase (sialyltransferase 4B): ST3GAL2 (125699074).
Monosialylgalactosylgloboside => V3(NeuAc)2-Gb5Cer. Monosialylgalactosylgloboside + CMP-N-acetylneuraminate <=> V3(NeuAc)2-Gb5Cer + CMP (R13175, EC 2.4.3.8). Catalysed by alpha-N-acetylneuraminate alpha-2,8-sialyltransferase (sialyltransferase 8A): ST8SIA1 (125697894).
Forssman antigen => Globoside. H2O + Forssman antigen <=> N-Acetyl-D-galactosamine + Globoside (R05966, EC 3.2.1.49). Catalysed by alpha-N-acetylgalactosaminidase: NAGA (125703241).
Globoside => IV4-alpha-Gal-Gb4Cer. UDP-D-galactose + Globoside <=> UDP + IV4-alpha-Gal-Gb4Cer (R11376, EC 2.4.1.228). Catalysed by lactosylceramide 4-alpha-galactosyltransferase: A4GALT.
IV4-alpha-Gal-Gb4Cer => NORint. UDP-N-acetyl-D-galactosamine + IV4-alpha-Gal-Gb4Cer <=> UDP + NORint (R11379, EC 2.4.1.79). Catalysed by galactosylgalactosylglucosylceramide beta-D-acetylgalactosaminyltransferase: B3GALNT1.
NORint => NOR2 antigen. UDP-D-galactose + NORint <=> UDP + NOR2 antigen (R11377, EC 2.4.1.228). Catalysed by lactosylceramide 4-alpha-galactosyltransferase: A4GALT.

[Modules complete in this genome]
Glycosphingolipid biosynthesis, globo-series, LacCer => Gb4Cer (M00068)
